Organism: Rheinheimera tangshanensis. Proteins placed by automatic annotation (unreviewed entries).

Sub-pathway: 2-hydroxy-3-oxobutyl phosphate from D-ribulose 5-phosphate
Step 1 of 1: 3,4-dihydroxy-2-butanone-4-phosphate synthase (EC 4.1.99.12). Genes: ribB (FU839_07100, A0A5C8LWI7)
  D-ribulose 5-phosphate = (2S)-2-hydroxy-3-oxobutyl phosphate + formate + H(+) [RHEA:18457]

Sub-pathway: 5-amino-6-(D-ribitylamino)uracil from GTP
Step 2 of 4: diaminohydroxyphosphoribosylaminopyrimidine deaminase (EC 3.5.4.26); 5-amino-6-(5-phosphoribosylamino)uracil reductase (EC 1.1.1.193). Genes: ribD (FU839_07110, A0A5C8LZL8)
  2,5-diamino-6-hydroxy-4-(5-phosphoribosylamino)-pyrimidine + H2O + H(+) = 5-amino-6-(5-phospho-D-ribosylamino)uracil + NH4(+) [RHEA:21868]
  5-amino-6-(5-phospho-D-ribitylamino)uracil + NADP(+) = 5-amino-6-(5-phospho-D-ribosylamino)uracil + NADPH + H(+) [RHEA:17845]

Sub-pathway: riboflavin from 2-hydroxy-3-oxobutyl phosphate and 5-amino-6-(D-ribitylamino)uracil
Step 1 of 2: 6,7-dimethyl-8-ribityllumazine synthase (EC 2.5.1.78). Genes: ribE (FU839_07095, A0A5C8M2N1)
  (2S)-2-hydroxy-3-oxobutyl phosphate + 5-amino-6-(D-ribitylamino)uracil = 6,7-dimethyl-8-(1-D-ribityl)lumazine + phosphate + 2 H2O + H(+) [RHEA:26152]

Pathway: riboflavin biosynthesis (cofactor biosynthesis) in Rheinheimera tangshanensis.
